Tetrahydrofolate interconversion in Arthrobacter rhombi

Class: One-carbon metabolism. Proteins placed by automatic annotation (unreviewed entries).

Member: glycine hydroxymethyltransferase (EC 2.1.2.1). Genes: glyA (FM101_10700, A0A1R4GI86)
  (6R)-5,10-methylene-5,6,7,8-tetrahydrofolate + glycine + H2O = (6S)-5,6,7,8-tetrahydrofolate + L-serine [RHEA:15481]
Member: methylenetetrahydrofolate reductase (NADH) (EC 1.5.1.54); methylenetetrahydrofolate reductase [NAD(P)H] (EC 1.5.1.20). Genes: FM101_03175 (A0A1R4FBB3), FM101_15475 (A0A1R4GWN8)
  (6S)-5-methyl-5,6,7,8-tetrahydrofolate + NAD(+) = (6R)-5,10-methylene-5,6,7,8-tetrahydrofolate + NADH + H(+) [RHEA:19821]
Member: formate--tetrahydrofolate ligase (EC 6.3.4.3). Genes: fhs (FM101_02395, A0A1R4F659)
  (6S)-5,6,7,8-tetrahydrofolate + formate + ATP = (6R)-10-formyltetrahydrofolate + ADP + phosphate [RHEA:20221]
Member: methylenetetrahydrofolate dehydrogenase (NADP(+)) (EC 1.5.1.5); methenyltetrahydrofolate cyclohydrolase (EC 3.5.4.9). Genes: folD (FM101_10705, A0A1R4GJ38)
  (6R)-5,10-methylene-5,6,7,8-tetrahydrofolate + NADP(+) = (6R)-5,10-methenyltetrahydrofolate + NADPH [RHEA:22812]
  (6R)-5,10-methenyltetrahydrofolate + H2O = (6R)-10-formyltetrahydrofolate + H(+) [RHEA:23700]
